Organism: Silicimonas algicola. Proteins placed by automatic annotation (unreviewed entries).

Sub-pathway: xanthine from guanine
Step 1 of 1: guanine deaminase (EC 3.5.4.3). Genes: C8D95_103493 (A0A316G8H7)
  guanine + H2O + H(+) = xanthine + NH4(+) [RHEA:14665]

Pathway: guanine degradation (purine metabolism) in Silicimonas algicola.
